Apoptosis - multiple species - Paramormyrops kingsleyae
KEGG pathway pki04215
Organism: Paramormyrops kingsleyae (Eukaryotes > Animals > Fishes > other Teleostei)
Projected from a reference pathway through KEGG orthologs, so not all of it need apply to this organism.
Class: Cellular Processes > Cell growth and death

Interactions and regulation (reference wiring, genes placed by orthology)
Key: -> activation, -| inhibition, => induced expression, =| repressed expression, --- binding, -+- dissociation, ..> indirect effect, -/- lost interaction, ... state change.
tnfrsf1a -> fadd
fadd -> casp10 group (casp10, 111852220 [CASP8], 111852221 [CASP8], 111859672 [CASP8])
casp10 group -> casp7/casp17
bcl2l11 -| bcl2a/bcl2l1/111845833 [BCL2]
bcl2a/bcl2l1/111845833 [BCL2] -| baxa/111836931 [BAX]/111851814 [BAX]; bak1
diabloa/111837934 [DIABLO] -| birc2 group (birc2, psmd10, birc5a, birc5b)
birc2 group -| casp9/111855646 [CASP9]/111855651 [CASP9]; casp7/casp17; casp3a
casp9/111855646 [CASP9]/111855651 [CASP9] -> casp7/casp17; casp3a
111845796 [HTRA2] -| birc2 group
septin4b/111852928 [SEPT4] -| birc2 group
cycsb/111838568 [CYC] -> apaf1
apaf1 -> casp9/111855646 [CASP9]/111855651 [CASP9]
mapk8a group (mapk8a, mapk9, mapk10, 111839372 [JNK], 111848368 [JNK], 111855469 [JNK]) -> apaf1 (indirect effect)
birc7 -| casp7/casp17
ngfrb/nradd/ngfra -> fadd
bcl2l1 -| bak1

Genes
apaf1 (111846556): apoptotic protease-activating factor [K02084]
baxa (111836833): apoptosis regulator BAX isoform X1 [K02159]
111836931: apoptosis regulator BAX-like [K02159]
111851814: apoptosis regulator BAX-like isoform X1 [K02159]
111845833: apoptosis regulator Bcl-2-like [K02161]
bcl2a (111851660): apoptosis regulator Bcl-2-like [K02161]
casp3a (111853593): caspase-3 [K02187; EC 3.4.22.56]
fadd (111851812): FAS-associated death domain protein [K02373]
ngfrb (111833208): tumor necrosis factor receptor superfamily member 16-like isoform X1 [K02583]
nradd (111850420): tumor necrosis factor receptor superfamily member 16-like [K02583]
ngfra (111852889): tumor necrosis factor receptor superfamily member 16-like isoform X1 [K02583]
tnfrsf1a (111841368): tumor necrosis factor receptor superfamily member 1A-like [K03158]
casp7 (111836049): caspase-7 [K04397; EC 3.4.22.60]
casp17 (111837755): caspase-3-like [K04397; EC 3.4.22.60]
111852220: caspase-8-like isoform X1 [K04398; EC 3.4.22.61]
111852221: caspase-8-like isoform X1 [K04398; EC 3.4.22.61]
casp10 (111859671): caspase-8-like isoform X1 [K04398; EC 3.4.22.61]
111859672: caspase-8-like isoform X1 [K04398; EC 3.4.22.61]
111855646: receptor-interacting serine/threonine-protein kinase 1-like [K04399; EC 3.4.22.62]
111855651: caspase-9-like isoform X1 [K04399; EC 3.4.22.62]
casp9 (111855875): caspase-9-like [K04399; EC 3.4.22.62]
111839372: mitogen-activated protein kinase 10-like isoform X1 [K04440; EC 2.7.11.24]
111848368: mitogen-activated protein kinase 8 isoform X1 [K04440; EC 2.7.11.24]
mapk8a (111850356): mitogen-activated protein kinase 8 isoform X1 [K04440; EC 2.7.11.24]
mapk9 (111850762): mitogen-activated protein kinase 9-like [K04440; EC 2.7.11.24]
mapk10 (111852585): mitogen-activated protein kinase 10 isoform X1 [K04440; EC 2.7.11.24]
111855469: mitogen-activated protein kinase 9-like isoform X1 [K04440; EC 2.7.11.24]
bcl2l1 (111835171): bcl-2-like protein 1 [K04570]
psmd10 (111853545): E3 ubiquitin-protein ligase XIAP isoform X1 [K04725; EC 2.3.2.27]
becn1 (111856112): beclin-1 [K08334]
111845796: serine protease HTRA2, mitochondrial-like isoform X1 [K08669; EC 3.4.21.108]
birc5a (111848326): baculoviral IAP repeat-containing protein 5 [K08731]
birc5b (111853929): baculoviral IAP repeat-containing protein 5.1-like [K08731]
111838568: cytochrome c [K08738]
cycsb (111841652): cytochrome c [K08738]
111837934: diablo homolog, mitochondrial-like isoform X1 [K10522]
diabloa (111856806): diablo homolog, mitochondrial-like [K10522]
birc6 (111839558): baculoviral IAP repeat-containing protein 6 isoform X1 [K10586; EC 2.3.2.23]
bak1 (111844757): bcl-2 homologous antagonist/killer isoform X1 [K14021]
birc2 (111838067): baculoviral IAP repeat-containing protein 2-like [K16060]
birc7 (111837045): baculoviral IAP repeat-containing protein 7-like isoform X1 [K16061]
bcl2l11 (111852322): bcl-2-like protein 11 [K16341]
septin4b (111847121): septin-5-like isoform X1 [K16943]
111852928: septin-5-like [K16943]
